Organism: Prevotella micans F0438. Proteins placed by automatic annotation (unreviewed entries).

Sub-pathway: protein N(6)-(lipoyl)lysine from lipoate
Step 1 of 2: lipoate--protein ligase (EC 6.3.1.20). Genes: lipA (HMPREF9140_00015, H1PZC7)
  L-lysyl-[lipoyl-carrier protein] + (R)-lipoate + ATP = N(6)-[(R)-lipoyl]-L-lysyl-[lipoyl-carrier protein] + AMP + diphosphate + H(+) [RHEA:49288]

Pathway: protein lipoylation via exogenous pathway (protein modification) in Prevotella micans F0438.
